Methylglyoxal Metabolism in Noviherbaspirillum denitrificans TSA40
Subsystem of EMBL GEMs Noviherbaspirillum denitrificans TSA40, a genome-scale metabolic model of Noviherbaspirillum denitrificans TSA40. It holds 6 reactions and 9 genes.
The model file names no subsystems; reactions are grouped by the subsystem or pathway that their identifiers have in BiGG, VMH, KEGG or MetaCyc, so a group may be only a fragment of its pathway.

- Dihydroxyacetone phosphate → Methylglyoxal + Phosphate in the cytosol. Methylglyoxal synthase (EC 4.2.3.3), encoded by WP_088706225.1 or WP_088709250.1 (can also be spontaneous).
- H+ + Methylglyoxal + Nicotinamide adenine dinucleotide phosphate - reduced → Acetol + Nicotinamide adenine dinucleotide phosphate in the cytosol. Aldose reductase (methylglyoxal) (EC 1.1.1.-), encoded by WP_088709601.1 or WP_088710722.1.
- H+ + Methylglyoxal + Nicotinamide adenine dinucleotide - reduced → D-Lactaldehyde + Nicotinamide adenine dinucleotide in the cytosol. D-Lactaldehyde:NAD+ 1-oxidoreductase (EC 1.1.1.79), encoded by WP_088709537.1.
- H+ + D-Lactaldehyde + Nicotinamide adenine dinucleotide - reduced ⇌ (R)-Propane-1,2-diol + Nicotinamide adenine dinucleotide in the cytosol. Lacaldehyde reductase (R-propane-1,2-diol forming) (EC 1.1.1.77), encoded by WP_088710116.1.
- Reduced glutathione + Methylglyoxal → (R)-S-Lactoylglutathione in the cytosol. Lactoylglutathione lyase (EC 4.4.1.5), encoded by WP_088708830.1.
- H2O + (R)-S-Lactoylglutathione → Reduced glutathione + H+ + D-Lactate in the cytosol. Hydroxyacylglutathione hydrolase (EC 3.1.2.6), encoded by WP_088709611.1 or WP_088709816.1.

Genes: WP_088709601.1, WP_088710722.1, WP_088709611.1, WP_088709816.1, WP_088709537.1, WP_088710116.1, WP_088708830.1, WP_088706225.1, WP_088709250.1